Organism: Aromatoleum tolulyticum. Proteins placed by automatic annotation (unreviewed entries).

Member: long-chain-acyl-CoA dehydrogenase (EC 1.3.8.8); medium-chain acyl-CoA dehydrogenase (EC 1.3.8.7). Genes: SAMN05421829_101119 (A0A1N6N6E5)
  a long-chain 2,3-saturated fatty acyl-CoA + oxidized [electron-transfer flavoprotein] + H(+) = a long-chain (2E)-enoyl-CoA + reduced [electron-transfer flavoprotein] [RHEA:17721]
  a medium-chain 2,3-saturated fatty acyl-CoA + oxidized [electron-transfer flavoprotein] + H(+) = a medium-chain (2E)-enoyl-CoA + reduced [electron-transfer flavoprotein] [RHEA:14477]
Member: 3-hydroxyacyl-CoA dehydrogenase (EC 1.1.1.35). Genes: SAMN05421829_101114 (A0A1N6N648), SAMN05421829_101117 (A0A1N6N6A1), SAMN05421829_102263 (A0A1N6PYY1), SAMN05421829_12252 (A0A1N7C801)
  a (3S)-3-hydroxyacyl-CoA + NAD(+) = a 3-oxoacyl-CoA + NADH + H(+) [RHEA:22432]
Other members. Genes: SAMN05421829_1155 (A0A1N7ARK9)

Pathway: fatty acid beta-oxidation (lipid metabolism) in Aromatoleum tolulyticum.
